Organism: Zea mays
Source: MapMan bin assignment (PLAZA 5.0)

Genes assigned to this bin (5):
LOC100191586, LOC100194374, LOC100216708, LOC100279265, LOC100282788

MapMan bin: RNA processing > RNA surveillance > mRNA deadenylation-dependent decay > mRNA decapping complex > regulatory component DCP1
Identifier: 16.4.2.2.1
Parent bin: RNA processing > RNA surveillance > mRNA deadenylation-dependent decay > mRNA decapping complex
